Nucleotide Metabolism in Flavisolibacter ginsengisoli DSM 18119
Subsystem of EMBL GEMs Flavisolibacter ginsengisoli DSM 18119, a genome-scale metabolic model of Flavisolibacter ginsengisoli DSM 18119. It holds 3 reactions and 3 genes.
The model file names no subsystems; reactions are grouped by the subsystem or pathway that their identifiers have in BiGG, VMH, KEGG or MetaCyc, so a group may be only a fragment of its pathway.

1. Adenylate kinase (Inorganic triphosphate), EC 2.7.4.3
   AMP + Inorganic triphosphate ⇌ ADP + Diphosphate  (cytosol)
   Genes: WP_072835237.1

2. CTP synthase  NH3, EC 6.3.4.2
   ATP + Ammonium + UTP → ADP + CTP + 2 H+ + Phosphate  (cytosol)
   Genes: WP_072836858.1

3. 5-Methylcytosine aminohydrolase, EC 3.5.4.1
   H+ + H2O + 5-Methylcytosine ⇌ Ammonium + Thymine  (cytosol)
   Genes: WP_072836621.1

Genes: WP_072835237.1, WP_072836858.1, WP_072836621.1